ORGLA01G0037700 targets (part 7 of 15)
Oryza glaberrima, PlantRegMap

Genes with the motif in their promoter, continued:
EPlOGLG00000011224, ORGLA12G0045000, ORGLA08G0069600, EPlOGLG00000029614, ORGLA10G0019100, ORGLA03G0316000, ORGLA06G0050300, ORGLA05G0057200, EPlOGLG00000038657, ORGLA01G0039500, ORGLA02G0181000, EPlOGLG00000032076, EPlOGLG00000033020, ORGLA08G0089900, ORGLA10G0022300, ORGLA09G0063800, ORGLA11G0215900, ORGLA06G0223400, EPlOGLG00000025084, ORGLA08G0061200, ORGLA07G0129300, ORGLA11G0003800, ORGLA03G0201000, ORGLA09G0116400, ORGLA05G0185300,
ORGLA05G0135800, ORGLA02G0116500, ORGLA01G0253100, EPlOGLG00000027669, EPlOGLG00000032218, ORGLA12G0178400, ORGLA02G0031000, EPlOGLG00000040685, ORGLA03G0240500, ORGLA06G0231000, ORGLA06G0166000, MENG, ORGLA11G0002700, ORGLA02G0128100, ORGLA06G0045100, EPlOGLG00000033961, EPlOGLG00000027075, EPlOGLG00000015448, ORGLA08G0129400, ORGLA05G0027200, EPlOGLG00000001919, ORGLA03G0034400, EPlOGLG00000019219, ORGLA06G0201200, ORGLA03G0038400,
ORGLA03G0052200, ORGLA03G0194400, ORGLA03G0001100, EPlOGLG00000004006, ORGLA07G0249400, ORGLA09G0008300, ORGLA05G0229300, ORGLA08G0172800, EPlOGLG00000034317, EPlOGLG00000010077, ORGLA08G0103900, ORGLA04G0206300, ORGLA03G0050500, EPlOGLG00000024329, ORGLA06G0076200, ORGLA11G0106000, ORGLA06G0087900, ORGLA07G0093300, ORGLA10G0042000, ORGLA02G0311700, EPlOGLG00000017933, EPlOGLG00000037427, ORGLA03G0097400, EPlOGLG00000031831, ORGLA07G0012900,
ORGLA06G0201400, ORGLA03G0365600, ORGLA03G0096600, ORGLA07G0169200, ORGLA04G0224700, ORGLA08G0006900, ORGLA01G0250700, EPlOGLG00000010273, ORGLA01G0174400, ORGLA01G0021600, EPlOGLG00000041055, ORGLA01G0106700, ORGLA05G0065200, ORGLA04G0098800, ORGLA01G0244800, ORGLA09G0062700, ORGLA05G0179200, ORGLA10G0124700, ORGLA05G0144100, ORGLA08G0013500, ORGLA01G0308900, ORGLA04G0117100, ORGLA12G0162700, ORGLA05G0243600, ORGLA03G0322400,
ORGLA06G0120100, ORGLA04G0165800, ORGLA05G0060200, EPlOGLG00000001803, EPlOGLG00000020509, ORGLA06G0048500, ORGLA01G0102600, ORGLA01G0153400, ORGLA06G0065400, ORGLA11G0010100, ORGLA09G0089500, ORGLA11G0138900, ORGLA02G0160800, EPlOGLG00000004450, ORGLA05G0245800, ORGLA10G0157400, ORGLA03G0154100, EPlOGLG00000018647, EPlOGLG00000018590, EPlOGLG00000029900, ORGLA02G0273600, ORGLA11G0116500, EPlOGLG00000033799, ORGLA12G0039600, ORGLA09G0022800,
ORGLA02G0005600, ORGLA04G0209700, ORGLA07G0240900, ORGLA11G0055200, ORGLA01G0002600, ORGLA05G0141100, ORGLA04G0223300, EPlOGLG00000031686, ORGLA10G0109000, EPlOGLG00000004537, ORGLA04G0152500, ORGLA06G0014200, ORGLA05G0118100, ORGLA03G0091600, ORGLA11G0039600, ORGLA07G0042100, ORGLA03G0409300, ORGLA09G0108700, EPlOGLG00000009125, ORGLA03G0166900, ORGLA02G0061000, ORGLA06G0104300, EPlOGLG00000019378, ORGLA02G0254400, EPlOGLG00000028263,
ORGLA02G0061400, EPlOGLG00000016447, EPlOGLG00000002773, ORGLA08G0102500, ORGLA07G0201600, ORGLA12G0174300, ORGLA06G0097900, EPlOGLG00000031890, ORGLA10G0053900, EPlOGLG00000017718, ORGLA05G0172600, ORGLA01G0080900, ORGLA12G0182800, EPlOGLG00000025984, EPlOGLG00000025899, ORGLA06G0276700, ORGLA03G0114900, EPlOGLG00000005652, ORGLA04G0211500, EPlOGLG00000031772, ORGLA07G0098100, ORGLA12G0077500, ORGLA08G0219200, ORGLA06G0232900, ORGLA05G0006200,
ORGLA07G0008200, ORGLA07G0202200, ORGLA01G0307000, ORGLA09G0090600, EPlOGLG00000001499, ORGLA07G0154200, EPlOGLG00000026068, ORGLA07G0137700, EPlOGLG00000008608, ORGLA03G0302600, ORGLA05G0172100, ORGLA12G0001400, ORGLA02G0167200, ORGLA12G0050900, EPlOGLG00000038948, ORGLA04G0225000, ORGLA07G0112900, ORGLA05G0013700, ORGLA04G0278700, ORGLA05G0037100, ORGLA01G0334400, ORGLA02G0064200, ORGLA05G0130500, ORGLA03G0013100, ORGLA06G0020200,
ORGLA06G0168300, ORGLA07G0112600, ORGLA01G0159600, ORGLA03G0119400, ORGLA02G0044300, EPlOGLG00000025936, ORGLA07G0154000, ORGLA02G0215700, EPlOGLG00000007946, ORGLA02G0136300, EPlOGLG00000029617, EPlOGLG00000032544, ORGLA04G0216300, ORGLA10G0142900, ORGLA01G0389800, EPlOGLG00000039566, ORGLA11G0088800, EPlOGLG00000004516, ORGLA07G0175900, EPlOGLG00000015139, ORGLA01G0218300, ORGLA12G0114400, ORGLA07G0144000, ORGLA10G0152000, EPlOGLG00000008190,
ORGLA09G0109200, EPlOGLG00000034238, ORGLA02G0011000, EPlOGLG00000031370, ORGLA05G0009200, EPlOGLG00000015990, ORGLA07G0028600, ORGLA06G0033800, ORGLA02G0070700, ORGLA10G0059200, ORGLA12G0148100, EPlOGLG00000004398, ORGLA02G0073500, EPlOGLG00000011828, EPlOGLG00000021655, ORGLA08G0144500, ORGLA04G0098500, ORGLA02G0205000, ORGLA03G0364300, ORGLA02G0013900, ORGLA08G0094600, ORGLA07G0258100, EPlOGLG00000002411, ORGLA08G0021200, ORGLA02G0200800,
ORGLA12G0031800, EPlOGLG00000037506, ORGLA01G0345900, ORGLA02G0194500, ORGLA04G0251200, EPlOGLG00000013050, EPlOGLG00000009060, ORGLA08G0020600, ORGLA07G0059000, EPlOGLG00000025269, ORGLA09G0098400, EPlOGLG00000030454, ORGLA06G0222500, ORGLA09G0063100, EPlOGLG00000024985, ORGLA09G0170900, ORGLA08G0231800, ORGLA06G0088900, ORGLA04G0271500, ORGLA09G0029900, ORGLA01G0366100, ORGLA02G0270100, ORGLA12G0099700, ORGLA12G0202200, EPlOGLG00000002182,
ORGLA06G0221100, EPlOGLG00000007846, ORGLA12G0163200, ORGLA02G0037000, ORGLA03G0255800, EPlOGLG00000019056, ORGLA06G0003400, ORGLA07G0203900, ORGLA11G0076500, EPlOGLG00000002520, EPlOGLG00000035575, ORGLA05G0225400, ORGLA10G0114700, ORGLA04G0105900, ORGLA01G0317700, EPlOGLG00000010122, EPlOGLG00000001899, ORGLA06G0199800, EPlOGLG00000000837, EPlOGLG00000026503, EPlOGLG00000031359, EPlOGLG00000028889, ORGLA06G0240400, ORGLA11G0129700, ORGLA01G0124600,
ORGLA02G0077200, ORGLA07G0114100, ORGLA01G0217500, ORGLA09G0142400, ORGLA12G0022400, EPlOGLG00000038584, ORGLA11G0162200, ORGLA03G0277200, ORGLA05G0233400, ORGLA01G0324900, ORGLA11G0053600, ORGLA02G0283100, ORGLA01G0360500, ORGLA12G0161900, ORGLA07G0150100, ORGLA04G0176000, EPlOGLG00000022203, ORGLA03G0195100, ORGLA05G0227400, ORGLA12G0164800, ORGLA07G0074100, EPlOGLG00000007879, EPlOGLG00000011878, ORGLA06G0265200, ORGLA05G0029500,
EPlOGLG00000034939, EPlOGLG00000032405, ORGLA09G0150900, ORGLA12G0083300, ORGLA09G0136900, ORGLA04G0172300, ORGLA07G0230900, EPlOGLG00000033594, ORGLA07G0123300, ORGLA02G0263200, ORGLA04G0042500, ORGLA08G0132400, ORGLA08G0045500, EPlOGLG00000000778, ORGLA06G0227700, ORGLA03G0174000, ORGLA01G0115000, ORGLA05G0019200, ORGLA07G0129800, ORGLA04G0104600, ORGLA03G0342600, EPlOGLG00000020162, ORGLA02G0144700, ORGLA03G0309200, ORGLA03G0289100,
ORGLA12G0148900, EPlOGLG00000023812, ORGLA06G0066400, ORGLA02G0111600, ORGLA09G0120300, ORGLA03G0360800, ORGLA03G0328200, EPlOGLG00000014679, ORGLA12G0190700, EPlOGLG00000028409, ORGLA01G0146600, ORGLA01G0084000, EPlOGLG00000028176, ORGLA12G0008500, ORGLA12G0165600, ORGLA02G0173300, ORGLA03G0004800, ORGLA09G0184300, EPlOGLG00000028655, ORGLA04G0217600, ORGLA03G0060500, ORGLA03G0180100, ORGLA05G0211200, EPlOGLG00000017944, ORGLA04G0077000,
EPlOGLG00000033818, ORGLA05G0008000, ORGLA01G0270500, ORGLA07G0123700, ORGLA09G0054300, EPlOGLG00000014893, ORGLA03G0302100, ORGLA01G0271700, ORGLA05G0034700, ORGLA03G0189900, ORGLA06G0060000, EPlOGLG00000000931, ORGLA01G0395900, ORGLA08G0028200, ORGLA06G0195100, ORGLA01G0175900, ORGLA03G0055200, ORGLA04G0100600, ORGLA06G0223000, ORGLA12G0065800, ORGLA05G0016500, ORGLA04G0035100, ORGLA03G0213100, EPlOGLG00000008021, ORGLA02G0247800,
ORGLA07G0188100, EPlOGLG00000029832, ORGLA03G0279900, EPlOGLG00000022829, ORGLA11G0170800, ORGLA02G0325600, ORGLA06G0021400, EPlOGLG00000034592, EPlOGLG00000032558, ORGLA08G0117200, ORGLA10G0132300, ORGLA04G0005300, EPlOGLG00000012471, ORGLA06G0029900, ORGLA01G0358400, ORGLA03G0196900, EPlOGLG00000003601, EPlOGLG00000033880, ORGLA01G0141400, ORGLA07G0118600, ORGLA01G0364300, ORGLA05G0198500, ORGLA02G0055600, ORGLA02G0337700, ORGLA11G0149000,
ORGLA03G0374100, ORGLA01G0038600, EPlOGLG00000006085, ORGLA12G0132700, EPlOGLG00000040399, ORGLA01G0305600, ORGLA03G0124200, ORGLA01G0047700, ORGLA06G0043500, ORGLA01G0144900, ORGLA04G0092000, ORGLA02G0350600, ORGLA05G0229100, ORGLA03G0042100, ORGLA06G0184300, ORGLA03G0383600, ORGLA07G0157300, EPlOGLG00000013200, ORGLA08G0110200, ORGLA07G0026600, ORGLA11G0158500, EPlOGLG00000025360, ORGLA05G0061500, ORGLA06G0085000, ORGLA12G0055000,
EPlOGLG00000004282, ORGLA03G0202600, ORGLA01G0185800, ORGLA08G0036900, ORGLA04G0265200, ORGLA08G0112500, EPlOGLG00000002832, ORGLA11G0037700, ORGLA06G0156700, EPlOGLG00000004097, ORGLA04G0174700, ORGLA06G0167700, ORGLA03G0043300, ORGLA02G0100300, EPlOGLG00000004295, ORGLA02G0323500, ORGLA03G0139900, EPlOGLG00000033701, ORGLA01G0210800, EPlOGLG00000019291, ORGLA01G0347100, ORGLA05G0117600, ORGLA02G0239300, ORGLA08G0148300, ORGLA11G0115100,
ORGLA07G0169000, ORGLA01G0140500, ORGLA10G0091300, ORGLA01G0196400, ORGLA05G0139800, EPlOGLG00000020971, EPlOGLG00000036149, EPlOGLG00000002157, ORGLA01G0182600, ORGLA01G0116700, ORGLA08G0222900, ORGLA03G0077700, ORGLA01G0401500, EPlOGLG00000007325, EPlOGLG00000010496, EPlOGLG00000020188, ORGLA01G0139100, ORGLA05G0168500, ORGLA02G0242900, ORGLA11G0153700, ORGLA08G0190400, ORGLA10G0102900, ORGLA08G0116900, ORGLA02G0243400, EPlOGLG00000003878,
EPlOGLG00000029453, ORGLA05G0207700, ORGLA02G0179600, EPlOGLG00000005927, ORGLA12G0071700, EPlOGLG00000041011, ORGLA02G0279800, ORGLA03G0365200, ORGLA04G0132500, ORGLA07G0134200, ORGLA03G0273300, ORGLA03G0157800, ORGLA12G0144500, EPlOGLG00000001253, ORGLA03G0413100, ORGLA04G0045200, ORGLA05G0172200, ORGLA12G0039900, EPlOGLG00000033817, ORGLA01G0069700, EPlOGLG00000023457, ORGLA02G0199300, ORGLA11G0032100, ORGLA03G0047800, ORGLA05G0033500,
ORGLA06G0003100, EPlOGLG00000031641, ORGLA02G0009300, EPlOGLG00000023444, ORGLA07G0260500, ORGLA03G0058800, EPlOGLG00000032231, ORGLA09G0107500, ORGLA08G0084700, EPlOGLG00000030388, EPlOGLG00000038169, EPlOGLG00000021654, ORGLA04G0053100, ORGLA04G0239800, ORGLA08G0065900, ORGLA01G0059300, EPlOGLG00000031551, ORGLA06G0288400, ORGLA03G0285400, ORGLA04G0282000, ORGLA04G0118100, EPlOGLG00000025373, ORGLA05G0171400, EPlOGLG00000025424, EPlOGLG00000036284,
EPlOGLG00000009221, ORGLA12G0045900, EPlOGLG00000014261, ORGLA07G0211700, ORGLA03G0047100, ORGLA06G0180600, ORGLA04G0187100, ORGLA02G0187500, ORGLA04G0046300, ORGLA02G0141500, ORGLA10G0022900, ORGLA05G0127600, EPlOGLG00000011307, ORGLA09G0026000, EPlOGLG00000002312, ORGLA02G0297300, ORGLA08G0066700, EPlOGLG00000031497, ORGLA09G0169000, ORGLA11G0083500, ORGLA01G0021100, ORGLA04G0161200, ORGLA01G0213600, ORGLA02G0018200, ORGLA08G0226000,
EPlOGLG00000030747, ORGLA06G0186800, ORGLA02G0139600, ORGLA01G0323800, ORGLA04G0102000, ORGLA09G0000600, ORGLA04G0092100, ORGLA05G0110400, ORGLA07G0001600, ORGLA09G0138100, ORGLA03G0359600, ORGLA04G0054700, ORGLA06G0099800, EPlOGLG00000009479, EPlOGLG00000040432, ORGLA08G0146000, ORGLA01G0154800, EPlOGLG00000023190, ORGLA01G0296200, ORGLA08G0037900, ORGLA05G0038800, ORGLA03G0060300, ORGLA04G0059400, ORGLA03G0279100, ORGLA10G0151200,
EPlOGLG00000005777, EPlOGLG00000020974, EPlOGLG00000019092, ORGLA08G0038800, EPlOGLG00000038894, EPlOGLG00000013228, ORGLA09G0082100, ORGLA01G0299400, EPlOGLG00000010772, EPlOGLG00000020114, ORGLA04G0154600, ORGLA01G0061300, ORGLA01G0205700, ORGLA03G0109700, ORGLA12G0081200, ORGLA02G0271400, EPlOGLG00000041042, ORGLA08G0042400, ORGLA03G0162500, ORGLA03G0080200, EPlOGLG00000016071, ORGLA07G0098300, ORGLA03G0355700, ORGLA05G0159000, ORGLA04G0054100,
ORGLA10G0129600, ORGLA03G0135300, ORGLA02G0192700, ORGLA09G0140000, ORGLA08G0057300, ORGLA05G0248600, ORGLA06G0152200, EPlOGLG00000041033, ORGLA05G0150100, ORGLA04G0179300, ORGLA05G0205500, EPlOGLG00000034220, EPlOGLG00000037575, ORGLA03G0167000, ORGLA07G0201500, ORGLA01G0367000, ORGLA06G0242400, ORGLA12G0128000, ORGLA08G0183400, ORGLA03G0025100, ORGLA02G0054500, ORGLA02G0151900, EPlOGLG00000021118, ORGLA07G0255000, ORGLA07G0052100,
ORGLA07G0160400, ORGLA01G0298300, ORGLA04G0221700, EPlOGLG00000003623, ORGLA07G0148900, ORGLA02G0152400, EPlOGLG00000029836, ORGLA05G0167000, ORGLA04G0154300, EPlOGLG00000012002, ORGLA05G0003100, ORGLA03G0060400, EPlOGLG00000014518, ORGLA11G0083000, ORGLA06G0171800, EPlOGLG00000016127, ORGLA06G0167800, ORGLA05G0221000, ORGLA06G0079600, ORGLA05G0169600, ORGLA04G0226500, ORGLA02G0312700, EPlOGLG00000031135, ORGLA01G0404100, EPlOGLG00000003725,
ORGLA02G0320200, ORGLA06G0197400, ORGLA02G0279000, ORGLA01G0176800, EPlOGLG00000008165, ORGLA12G0087600, ORGLA03G0185000, EPlOGLG00000031411, ORGLA02G0055700, ORGLA11G0076600, ORGLA04G0011200, ORGLA08G0138600, EPlOGLG00000025739, ORGLA04G0172100, EPlOGLG00000033632, ORGLA02G0258900, ORGLA02G0179000, ORGLA08G0157800, ORGLA10G0062200, ORGLA01G0213000, EPlOGLG00000034915, ORGLA04G0112300, EPlOGLG00000032366, ORGLA05G0210200, ORGLA06G0154700,
EPlOGLG00000035844, EPlOGLG00000002516, EPlOGLG00000024921, ORGLA02G0190800, ORGLA01G0215600, EPlOGLG00000015648, ORGLA10G0098300, EPlOGLG00000005354, ORGLA04G0100400, ORGLA05G0205000, EPlOGLG00000004008, EPlOGLG00000008631, ORGLA09G0087700, ORGLA03G0115400, ORGLA07G0196200, ORGLA12G0178300, EPlOGLG00000041096, ORGLA03G0216200, ORGLA08G0193000, ORGLA11G0219600, ORGLA01G0041100, ORGLA12G0091700, EPlOGLG00000021204, ORGLA04G0082400, ORGLA08G0002800,
ORGLA03G0413300, ORGLA11G0100900, ORGLA06G0138500, ORGLA02G0030800, ORGLA09G0168600, ORGLA02G0155500, EPlOGLG00000029974, ORGLA10G0076600, ORGLA09G0036600, EPlOGLG00000033469, ORGLA09G0118800, ORGLA05G0061800, ORGLA07G0085500, ORGLA10G0031000, EPlOGLG00000025383, ORGLA03G0223500, EPlOGLG00000004431, EPlOGLG00000004629, EPlOGLG00000030586, ORGLA02G0358800, EPlOGLG00000033393, ORGLA02G0221200, ORGLA10G0137300, ORGLA03G0262300, ORGLA04G0216600,
ORGLA09G0089900, ORGLA01G0103000, ORGLA09G0027800, ORGLA04G0116100, EPlOGLG00000009392, ORGLA11G0182700, ORGLA06G0162300, ORGLA10G0148400, ORGLA04G0040200, EPlOGLG00000019676, ORGLA07G0240100, ORGLA05G0207000, ORGLA06G0050600, ORGLA04G0068000, ORGLA02G0295700, ORGLA03G0047300, ORGLA03G0062600, ORGLA04G0165300, ORGLA11G0130500, ORGLA02G0034600, ORGLA02G0123600, EPlOGLG00000039541, EPlOGLG00000032562, ORGLA04G0230700, ORGLA10G0071200,
EPlOGLG00000001216, ORGLA02G0159800, ORGLA05G0159900, EPlOGLG00000025121, ORGLA01G0052800, ORGLA10G0145900, EPlOGLG00000019974, ORGLA04G0022500, EPlOGLG00000026544, EPlOGLG00000030452, ORGLA05G0214800, ORGLA12G0197900, ORGLA07G0147800, ORGLA03G0006000, ORGLA03G0049500, ORGLA07G0019900, EPlOGLG00000025813, ORGLA05G0063300, EPlOGLG00000032235, ORGLA08G0223800, EPlOGLG00000001475, ORGLA01G0036400, EPlOGLG00000034442, ORGLA03G0044800, ORGLA06G0161500,
ORGLA03G0130600, ORGLA08G0086300, ORGLA01G0361400, ORGLA02G0191900, EPlOGLG00000021248, ORGLA09G0131200, EPlOGLG00000031662, ORGLA02G0014700, ORGLA10G0095400, ORGLA03G0143600, ORGLA02G0020400, ORGLA01G0192800, EPlOGLG00000030912, ORGLA06G0083200, ORGLA09G0145300, ORGLA07G0035400, EPlOGLG00000001498, ORGLA07G0073000, ORGLA03G0378900, ORGLA04G0092200, EPlOGLG00000001369, ORGLA11G0037900, ORGLA06G0238700, EPlOGLG00000032798, EPlOGLG00000004462,
ORGLA03G0137900, ORGLA03G0109600, ORGLA04G0027800, ORGLA07G0028700, ORGLA12G0203700, ORGLA03G0206900, EPlOGLG00000033232, ORGLA01G0239400, EPlOGLG00000020039, ORGLA12G0066600, ORGLA03G0007300, ORGLA10G0166500, ORGLA02G0326200, ORGLA10G0023200, ORGLA05G0106300, ORGLA02G0007200, ORGLA02G0341300, EPlOGLG00000020834, EPlOGLG00000032571, ORGLA03G0110800, ORGLA02G0015500, EPlOGLG00000031676, ORGLA01G0398800, ORGLA07G0048900, ORGLA12G0190800,
ORGLA01G0378700, ORGLA02G0310000, ORGLA05G0133700, ORGLA06G0112500, ORGLA02G0282100, ORGLA06G0145500, ORGLA06G0094900, ORGLA11G0221400, ORGLA02G0169600, ORGLA10G0067900, ORGLA06G0026600, EPlOGLG00000016814, ORGLA02G0253400, EPlOGLG00000012031, ORGLA05G0160100, ORGLA03G0016500, ORGLA03G0358000, ORGLA10G0026500, ORGLA01G0059600, EPlOGLG00000036430, ORGLA12G0020800, ORGLA03G0339000, ORGLA04G0256200, ORGLA11G0012000, ORGLA06G0143400,
ORGLA08G0175700, EPlOGLG00000011279, EPlOGLG00000037416, ORGLA08G0166000, ORGLA11G0025200, ORGLA06G0075000, ORGLA01G0029200, ORGLA12G0023800, ORGLA02G0127500, EPlOGLG00000022911, ORGLA07G0189600, ORGLA12G0157400, ORGLA04G0101300, ORGLA06G0233000, ORGLA11G0065000, ORGLA12G0192600, EPlOGLG00000027122, EPlOGLG00000013931, ORGLA01G0023500, EPlOGLG00000034056, ORGLA08G0153600, ORGLA05G0068500, ORGLA11G0011600, ORGLA08G0072800, ORGLA03G0152800,
EPlOGLG00000023950, ORGLA03G0312100, ORGLA04G0268600, EPlOGLG00000018475, ORGLA01G0389100, ORGLA05G0164900, EPlOGLG00000014732, ORGLA02G0334200, EPlOGLG00000020072, ORGLA11G0144800, EPlOGLG00000011855, ORGLA10G0060000, ORGLA02G0169400, ORGLA10G0046700, EPlOGLG00000007186, ORGLA05G0191500, ORGLA09G0086000, ORGLA06G0088000, ORGLA10G0119600, EPlOGLG00000019591, ORGLA10G0008000, ORGLA06G0011100, ORGLA02G0222500, ORGLA01G0048000, ORGLA07G0024000,
EPlOGLG00000001827, ORGLA01G0037100, ORGLA01G0396500, EPlOGLG00000019720, EPlOGLG00000032246, EPlOGLG00000025988, ORGLA06G0118900, ORGLA12G0114900, ORGLA01G0142400, ORGLA12G0133000, ORGLA08G0134100, ORGLA03G0339100, ORGLA04G0206900, ORGLA01G0334700, EPlOGLG00000035951, ORGLA11G0156300, EPlOGLG00000002500, ORGLA07G0101900, ORGLA09G0116500, EPlOGLG00000001799, ORGLA04G0187800, ORGLA12G0031700, EPlOGLG00000013733, EPlOGLG00000034532, ORGLA04G0014400,
EPlOGLG00000038716, ORGLA07G0066800, ORGLA07G0187300, ORGLA12G0057600, ORGLA03G0198000, ORGLA04G0148200, ORGLA06G0053700, EPlOGLG00000034092, ORGLA06G0217300, EPlOGLG00000032577, EPlOGLG00000018508, ORGLA08G0112300, ORGLA03G0012600, ORGLA05G0163100, ORGLA03G0099100, ORGLA07G0029900, ORGLA03G0375400, ORGLA02G0266000, ORGLA07G0123800, ORGLA02G0162600, EPlOGLG00000033639, ORGLA06G0005300, ORGLA12G0206600, ORGLA10G0049100, ORGLA10G0102100,
ORGLA03G0087100, ORGLA03G0168300, ORGLA09G0163100, EPlOGLG00000020316, EPlOGLG00000025467, EPlOGLG00000009364, ORGLA03G0085100, ORGLA05G0165800, ORGLA08G0178500, ORGLA12G0115500, ORGLA06G0147100, EPlOGLG00000019791, ORGLA05G0068900, ORGLA09G0056400, ORGLA05G0046700, ORGLA02G0202200, ORGLA01G0186500, EPlOGLG00000001783, ORGLA02G0050000, ORGLA08G0058400, ORGLA04G0215100, ORGLA04G0023000, ORGLA06G0195600, ORGLA02G0304500, EPlOGLG00000004627,
ORGLA06G0148700, ORGLA08G0091600, ORGLA03G0272000, ORGLA06G0048100, ORGLA10G0051600, ORGLA04G0015400, ORGLA09G0019000, ORGLA02G0132700, EPlOGLG00000040093, ORGLA12G0059300, ORGLA05G0057500, EPlOGLG00000001876, ORGLA07G0169800, ORGLA02G0089300, ORGLA09G0126000, ORGLA08G0234000, ORGLA10G0020500, ORGLA06G0179800, ORGLA06G0293800, ORGLA01G0148000, ORGLA02G0186100, ORGLA12G0143200, ORGLA12G0098600, ORGLA03G0023600, ORGLA02G0248800,
EPlOGLG00000026070, ORGLA06G0037600, ORGLA08G0073900, EPlOGLG00000029441, EPlOGLG00000028552, ORGLA01G0322200, ORGLA02G0224500, ORGLA02G0081600, ORGLA05G0174600, ORGLA04G0197200, ORGLA07G0251700, ORGLA07G0003500, EPlOGLG00000033063, EPlOGLG00000021124, ORGLA01G0244300, ORGLA06G0102100, ORGLA04G0213800, ORGLA01G0302300, ORGLA05G0051200, ORGLA04G0128300, EPlOGLG00000021378, ORGLA01G0249500, ORGLA05G0233200, EPlOGLG00000032348, ORGLA03G0080800,
ORGLA10G0127200, ORGLA09G0071200, EPlOGLG00000014123, ORGLA10G0049600, ORGLA04G0114100, ORGLA08G0006200, EPlOGLG00000041139, ORGLA12G0142000, ORGLA06G0216900, ORGLA08G0180600, EPlOGLG00000018902, EPlOGLG00000019859, EPlOGLG00000039402, ORGLA08G0220400, ORGLA11G0119700, ORGLA10G0093600, EPlOGLG00000025388, ORGLA08G0162000, EPlOGLG00000026643, EPlOGLG00000030203, ORGLA04G0251500, EPlOGLG00000034407, ORGLA08G0224800, ORGLA03G0355600, ORGLA04G0102200,
ORGLA03G0366300, ORGLA04G0255700, ORGLA07G0172200, EPlOGLG00000024917, ORGLA02G0028800, ORGLA12G0130300, ORGLA11G0006300, ORGLA04G0002300, EPlOGLG00000032437, EPlOGLG00000029293, EPlOGLG00000012395, EPlOGLG00000018849, ORGLA07G0139500, ORGLA01G0138400, ORGLA09G0087000, ORGLA06G0028100, ORGLA09G0053500, ORGLA11G0135000, ORGLA12G0203000, ORGLA03G0247800, EPlOGLG00000025872, ORGLA03G0367200, ORGLA08G0122400, ORGLA03G0202000, EPlOGLG00000035881,
ORGLA09G0010400, EPlOGLG00000025894, ORGLA03G0320100, ORGLA09G0049800, ORGLA06G0021100, ORGLA02G0010400, ORGLA11G0091900, EPlOGLG00000005884, ORGLA07G0019700, ORGLA06G0035900, ORGLA01G0338200, ORGLA09G0183000, ORGLA12G0052500, ORGLA02G0265500, ORGLA03G0333500, ORGLA01G0051800, EPlOGLG00000031233, ORGLA10G0146400, EPlOGLG00000002117, EPlOGLG00000029394, EPlOGLG00000033905, EPlOGLG00000015201, ORGLA03G0347000, ORGLA08G0235400, ORGLA05G0133400,
EPlOGLG00000029767, ORGLA04G0075900, EPlOGLG00000014874, ORGLA08G0057000, ORGLA07G0158700, ORGLA05G0247700, ORGLA07G0007500, ORGLA01G0260600, ORGLA06G0226900, ORGLA02G0307300, ORGLA12G0191900, ORGLA02G0360000, ORGLA08G0034000, ORGLA12G0125300, ORGLA05G0040700, ORGLA10G0123900, ORGLA12G0081300, ORGLA05G0212200, ORGLA10G0131000, EPlOGLG00000001887, ORGLA08G0032000, EPlOGLG00000035028, ORGLA02G0029200, EPlOGLG00000007172, ORGLA01G0137800,
ORGLA01G0358500, EPlOGLG00000038156, ORGLA06G0087300, ORGLA07G0031000, EPlOGLG00000020339, ORGLA09G0067400, EPlOGLG00000012498, ORGLA09G0110200, ORGLA08G0045300, EPlOGLG00000034683, EPlOGLG00000041068, ORGLA03G0026900, ORGLA06G0002100, EPlOGLG00000017791, ORGLA02G0331000, EPlOGLG00000002510, EPlOGLG00000037101, EPlOGLG00000020829, ORGLA03G0002700, ORGLA02G0202600, ORGLA12G0030800, ORGLA08G0140300, ORGLA04G0121700, ORGLA01G0055200, ORGLA02G0153600,
ORGLA01G0089900, ORGLA11G0169100, ORGLA05G0096400, ORGLA04G0083100, ORGLA04G0253300, ORGLA01G0389700, ORGLA05G0096600, EPlOGLG00000018377, ORGLA11G0030200, ORGLA08G0230000, ORGLA05G0218900, EPlOGLG00000016939, ORGLA07G0028400, ORGLA12G0164200, ORGLA03G0126700, ORGLA01G0281400, ORGLA07G0033700, ORGLA02G0200900, ORGLA08G0053200, ORGLA01G0306400, ORGLA05G0220000, ORGLA05G0221900, ORGLA07G0155600, ORGLA04G0052300, ORGLA03G0342700,
ORGLA07G0185200, EPlOGLG00000032199, EPlOGLG00000023654, ORGLA01G0354500, EPlOGLG00000039522, EPlOGLG00000036119, EPlOGLG00000038164, ORGLA11G0120900, ORGLA09G0033100, ORGLA12G0170100, ORGLA04G0116500, ORGLA12G0091300, ORGLA01G0361100, EPlOGLG00000003124, ORGLA03G0220400, EPlOGLG00000007651, ORGLA08G0032900, ORGLA02G0222900, EPlOGLG00000040634, EPlOGLG00000034040, ORGLA06G0071000, EPlOGLG00000000923, ORGLA02G0031800, ORGLA01G0117000, EPlOGLG00000032721,
EPlOGLG00000032292, ORGLA12G0081800, ORGLA09G0141000, ORGLA06G0162400, ORGLA02G0248500, ORGLA07G0231300, ORGLA01G0166300, ORGLA05G0211300, ORGLA10G0060900, ORGLA05G0152800, ORGLA01G0379700, ORGLA03G0202800, ORGLA11G0118400, ORGLA01G0034300, ORGLA04G0278300, ORGLA08G0169500, ORGLA12G0196400, ORGLA01G0142800, ORGLA11G0170200, ORGLA06G0201900, ORGLA06G0049100, ORGLA09G0092100, ORGLA12G0088300, EPlOGLG00000040813, ORGLA06G0276900,
ORGLA07G0167000, ORGLA01G0337500, ORGLA04G0005100, ORGLA06G0238500, ORGLA09G0180000, ORGLA03G0132600, ORGLA09G0095100, ORGLA06G0110100, EPlOGLG00000027885, ORGLA09G0094700, ORGLA11G0148700, ORGLA03G0081500, ORGLA01G0097200, ORGLA07G0131200, ORGLA04G0124800, ORGLA09G0173000, EPlOGLG00000034526, EPlOGLG00000034486, ORGLA06G0148100, EPlOGLG00000031485, ORGLA04G0180300, ORGLA03G0176500, ORGLA01G0038500, ORGLA03G0271800, ORGLA08G0079500,
ORGLA12G0033500, ORGLA03G0330000, ORGLA06G0228300, EPlOGLG00000001818, ORGLA07G0208600, EPlOGLG00000034559, ORGLA05G0051900, ORGLA06G0284800, ORGLA02G0248300, ORGLA07G0087700, EPlOGLG00000032297, ORGLA09G0162100, ORGLA08G0097900, ORGLA07G0194000, ORGLA09G0133000, ORGLA02G0286800, EPlOGLG00000020967, ORGLA04G0128000, ORGLA11G0087600, ORGLA12G0042600, ORGLA12G0197800, ORGLA03G0136600, ORGLA02G0255900, ORGLA09G0118900, ORGLA09G0132200,
ORGLA04G0021700, EPlOGLG00000019977, ORGLA05G0212100, EPlOGLG00000024767, ORGLA02G0120800, ORGLA09G0085200, ORGLA02G0321300, EPlOGLG00000025030, EPlOGLG00000019961, EPlOGLG00000023636, EPlOGLG00000013023, ORGLA10G0132600, ORGLA02G0203500, ORGLA05G0091000, ORGLA01G0049700, ORGLA06G0068200, ORGLA03G0137300, ORGLA07G0051500, EPlOGLG00000034297, ORGLA09G0027900, EPlOGLG00000013862, ORGLA12G0108300, ORGLA04G0059000, ORGLA12G0037400, EPlOGLG00000005594,
ORGLA06G0146300, EPlOGLG00000032507, ORGLA09G0005200, ORGLA01G0144000, ORGLA01G0031800, ORGLA08G0109600, ORGLA10G0081700, ORGLA05G0008100, ORGLA04G0145800, ORGLA10G0032200, ORGLA08G0083800, ORGLA09G0095500, ORGLA04G0212400, ORGLA07G0155800, EPlOGLG00000020151, ORGLA03G0004300, EPlOGLG00000041029, ORGLA08G0177900, ORGLA06G0152700, ORGLA01G0175000, ORGLA01G0016700, ORGLA03G0374600, EPlOGLG00000002118, ORGLA06G0120500, EPlOGLG00000019959,
ORGLA07G0193300, ORGLA12G0004800, ORGLA06G0196800, EPlOGLG00000003096, ORGLA08G0175200, ORGLA12G0059600, ORGLA07G0158000, EPlOGLG00000024139, ORGLA09G0078700, ORGLA02G0355600, EPlOGLG00000019120, EPlOGLG00000004047, ORGLA10G0146100, ORGLA01G0269200, ORGLA04G0155700, EPlOGLG00000028838, ORGLA09G0061800, ORGLA02G0097300, ORGLA07G0207800, EPlOGLG00000038236, ORGLA01G0224200, ORGLA02G0177200, ORGLA05G0171900, ORGLA04G0111200, ORGLA08G0078500,
ORGLA11G0151700, ORGLA12G0072000, ORGLA04G0211100, ORGLA04G0007400, ORGLA01G0074600, ORGLA02G0150800, ORGLA02G0320700, ORGLA11G0131700, ORGLA02G0215100, ORGLA01G0398100, ORGLA12G0131300, EPlOGLG00000025482, ORGLA07G0103900, ORGLA04G0106600, ORGLA11G0138000, ORGLA10G0127900, ORGLA07G0032300, ORGLA05G0215000, ORGLA08G0133100, ORGLA02G0149500, ORGLA11G0183600, ORGLA03G0329900, EPlOGLG00000017177, ORGLA05G0018600, EPlOGLG00000026648,
EPlOGLG00000022310, ORGLA04G0102100, EPlOGLG00000014089, ORGLA08G0162100, ORGLA12G0026900, EPlOGLG00000032339, ORGLA05G0020200, ORGLA01G0403900, ORGLA10G0167800, ORGLA10G0050500, ORGLA02G0072900, EPlOGLG00000040806, ORGLA02G0067900, ORGLA02G0175600, ORGLA10G0169000, EPlOGLG00000038373, EPlOGLG00000035826, ORGLA06G0171700, ORGLA04G0053900, ORGLA03G0148500, ORGLA11G0165300, ORGLA03G0211100, ORGLA05G0157600, EPlOGLG00000032311, ORGLA07G0001800,
ORGLA03G0154400, EPlOGLG00000036979, ORGLA09G0154500, ORGLA05G0019800, ORGLA07G0201000, ORGLA01G0043100, ORGLA12G0080900, ORGLA02G0194400, ORGLA05G0114500, ORGLA12G0041400, ORGLA02G0149300, EPlOGLG00000027044, ORGLA01G0368600, ORGLA11G0176300, EPlOGLG00000010336, EPlOGLG00000018800, ORGLA05G0007700, ORGLA03G0210800, EPlOGLG00000002300, ORGLA06G0028300, EPlOGLG00000036148, EPlOGLG00000014000, ORGLA01G0174900, ORGLA03G0091900, EPlOGLG00000016311
